Organism: Sphingopyxis indica. Proteins placed by automatic annotation (unreviewed entries).

Member: glycerol-3-phosphate dehydrogenase [NAD(P)(+)] (EC 1.1.1.94); glycerol-3-phosphate dehydrogenase (NAD(+)) (EC 1.1.1.8). Genes: gpsA (SAMN06295955_107171, A0A239IEP4)
  sn-glycerol 3-phosphate + NAD(+) = dihydroxyacetone phosphate + NADH + H(+) [RHEA:11092]
  sn-glycerol 3-phosphate + NADP(+) = dihydroxyacetone phosphate + NADPH + H(+) [RHEA:11096]

Pathway: glycerophospholipid metabolism (membrane lipid metabolism) in Sphingopyxis indica.
